Organism: Corynebacterium crudilactis. Proteins placed by automatic annotation (unreviewed entries).

Member: ribonucleoside-diphosphate reductase (EC 1.17.4.1). Genes: ccrud_11340 (A0A172QVK4), ccrud_11355 (A0A172QXN1)
  a 2'-deoxyribonucleoside 5'-diphosphate + [thioredoxin]-disulfide + H2O = a ribonucleoside 5'-diphosphate + [thioredoxin]-dithiol [RHEA:23252]

Pathway: DNA replication (genetic information processing) in Corynebacterium crudilactis.
